L-arginine degradation via ADI pathway in Photobacterium damselae subsp. damselae CIP 102761

Class: Amino-acid degradation. Proteins placed by automatic annotation (unreviewed entries).

Sub-pathway: carbamoyl phosphate from L-arginine
Step 1 of 2: arginine deiminase (EC 3.5.3.6). Genes: arcA (VDA_002926, D0Z063)
  L-arginine + H2O = L-citrulline + NH4(+) [RHEA:19597]
